A KEGG organism pathway
Organism: Miniopterus natalensis (Natal long-fingered bat) (Eukaryotes > Animals > Mammals > Chiroptera)
Genes are placed on KEGG's reference pathway by orthology. The organism may not use every step.

## Interactions and regulation (reference wiring, genes placed by orthology)
- Key: -> activation, -| inhibition, => induced expression, =| repressed expression, --- binding, -+- dissociation, ..> indirect effect, -/- lost interaction, ... state change.
- Calcium cation -> CALML3 group (CALML3, CALML5, CALM3, CALML6, CALM2, CALM1, CALML4)
- CALML3 group -> MYLK4/MYLK2
- MYLK4/MYLK2 -> MYL6B group (MYL6B, MYL6, MYL9, 107533389 [MYL6], 107544330 [MYL9]) (phosphorylation)
- AGT -> AGTR1
- AGTR1 -> GNAQ/GNA11; GNA12/GNA13
- GNAQ/GNA11 -> PLA2G3 group (PLA2G3, PLA2G12A, PLA2G2A, PLA2G12B, PLA2G2E, PLA2G2C, PLA2G1B, PLA2G10, PLA2G2F, PLA2G5, PLA2G2D, PLA2G4A, PLA2G4D, PLA2G4F, PLA2G4E, JMJD7, PLA2G6); PLCB2 group (PLCB2, PLCB4, PLCB1, PLCB3)
- PLA2G3 group -> Arachidonate
- PLCB2 group -> D-myo-Inositol 1,4,5-trisphosphate; Diacylglycerol
- D-myo-Inositol 1,4,5-trisphosphate -> ITPR1/ITPR2/ITPR3
- Diacylglycerol -> PRKCA group (PRKCA, PRKCB, PRKCG, PRKCD, PRKCE, PRKCH, PRKCQ)
- PRKCA group -> ARAF/BRAF/RAF1
- ARAF/BRAF/RAF1 -> MAP2K1/MAP2K2 (phosphorylation)
- MAP2K1/MAP2K2 -> MAPK3/MAPK1 (phosphorylation)
- MAPK3/MAPK1 -> CALD1 (phosphorylation)
- GNA12/GNA13 -> AVPR1A/AVPR1B; ARHGEF12/ARHGEF1/ARHGEF11
- AVPR1A/AVPR1B -> GNAQ/GNA11
- ARHGEF12/ARHGEF1/ARHGEF11 -> RHOA
- RHOA -> ROCK1/ROCK2
- ROCK1/ROCK2 -| PPP1CB group (PPP1CB, PPP1CC, PPP1R12A, PPP1R12B, PPP1R12C, 107533957 [PPP1C])
- PPP1CB group -| MYL6B group (dephosphorylation)
- L-Noradrenaline -> ADRA1A/ADRA1B/ADRA1D
- ADRA1A/ADRA1B/ADRA1D -> GNAQ/GNA11; GNA12/GNA13
- 20-HETE -| KCNMA1 group (KCNMA1, KCNMB1, KCNMB2, KCNMB3, KCNMB4)
- the complex of MYL6B group + MYH11 group (MYH11, MYH14, MYH10, MYH9) --- ACTA2/ACTG2
- EDN1/EDN2/EDN3 -> EDNRA
- EDNRA -> GNAQ/GNA11; GNA12/GNA13
- AVP -> AVPR1A/AVPR1B
- Adenosine -> ADORA2A/ADORA2B
- ADORA2A/ADORA2B -> GNAS/107529353 [GNAS]
- GNAS/107529353 [GNAS] -> ADCY1 group (ADCY1, ADCY2, ADCY3, ADCY4, ADCY5, ADCY6, ADCY7, ADCY8, ADCY9)
- ADCY1 group -> 3',5'-Cyclic AMP
- 3',5'-Cyclic AMP -> PRKACA/PRKACB
- PRKACA/PRKACB -> KCNMA1 group
- PRKACA/PRKACB -| MYLK4/MYLK2; ITPR1/ITPR2/ITPR3
- PPP1R14A -| PPP1CB group
- 107546732 [CALC]/107546743 [CALC]/107546742 [CALC] -> CALCRL/RAMP1/RAMP2
- CALCRL/RAMP1/RAMP2 -> GNAS/107529353 [GNAS]
- Prostaglandin I2 -> PTGIR
- PTGIR -> GNAS/107529353 [GNAS]
- 14,15-EET/11,12-EET/8,9-EET -> KCNMA1 group
- the complex of MYH11 group + MYL6B group -+- ACTA2/ACTG2
- NPPA -> NPR1
- NPR1 -> 3',5'-Cyclic GMP
- 3',5'-Cyclic GMP -> PRKG1
- PRKG1 -> KCNMA1 group; PPP1CB group
- PRKG1 -> IRAG1 (phosphorylation)
- IRAG1 -| ITPR1/ITPR2/ITPR3
- NPPC -> NPR2
- Nitric oxide -> GUCY1A1 group (GUCY1A1, GUCY1A2, GUCY1B1, 107537733 [GUCY1B])
- GUCY1A1 group -> 3',5'-Cyclic GMP

## Genes
- ADRA1A (107529888): alpha-1A adrenergic receptor isoform X1 [K04135]
- ADRA1B (107537855): alpha-1B adrenergic receptor [K04136]
- ADRA1D (107536281): alpha-1D adrenergic receptor [K04137]
- AGT (107524243): angiotensinogen [K09821]
- AGTR1 (107544042): type-1 angiotensin II receptor [K04166]
- EDN1 (107530403): endothelin-1 [K16366]
- EDN2 (107531168): endothelin-2 isoform X1 [K16367]
- EDN3 (107529292): endothelin-3 isoform X1 [K05227]
- EDNRA (107532511): endothelin-1 receptor [K04197]
- AVP (107536288): vasopressin-neurophysin 2-copeptin [K05242]
- AVPR1A (107527253): vasopressin V1a receptor [K04226]
- AVPR1B (107539423): vasopressin V1b receptor [K04227]
- GNAQ (107544926): guanine nucleotide-binding protein G(q) subunit alpha [K04634]
- GNA11 (107544328): guanine nucleotide-binding protein subunit alpha-11 [K04635]
- PLA2G3 (107526176): LOW QUALITY PROTEIN: group 3 secretory phospholipase A2 [K01047; EC 3.1.1.4]
- PLA2G12A (107534370): group XIIA secretory phospholipase A2 [K01047; EC 3.1.1.4]
- PLA2G2A (107538317): phospholipase A2, membrane associated [K01047; EC 3.1.1.4]
- PLA2G12B (107545802): group XIIB secretory phospholipase A2-like protein [K01047; EC 3.1.1.4]
- PLA2G2E (107538382): group IIE secretory phospholipase A2 [K01047; EC 3.1.1.4]
- PLA2G2C (107538385): putative inactive group IIC secretory phospholipase A2 [K01047; EC 3.1.1.4]
- PLA2G1B (107528479): phospholipase A2 [K01047; EC 3.1.1.4]
- PLA2G10 (107524380): group 10 secretory phospholipase A2-like [K01047; EC 3.1.1.4]
- PLA2G2F (107538464): group IIF secretory phospholipase A2 [K01047; EC 3.1.1.4]
- PLA2G5 (107538466): calcium-dependent phospholipase A2 [K01047; EC 3.1.1.4]
- PLA2G2D (107538467): group IID secretory phospholipase A2 [K01047; EC 3.1.1.4]
- PLA2G4A (107546298): cytosolic phospholipase A2 isoform X1 [K16342; EC 3.1.1.4]
- PLA2G4D (107536544): cytosolic phospholipase A2 delta [K16342; EC 3.1.1.4]
- PLA2G4F (107536549): cytosolic phospholipase A2 zeta [K16342; EC 3.1.1.4]
- PLA2G4E (107536550): cytosolic phospholipase A2 epsilon [K16342; EC 3.1.1.4]
- JMJD7 (107536561): cytosolic phospholipase A2 beta isoform X1 [K16342; EC 3.1.1.4]
- PLA2G6 (107544563): 85/88 kDa calcium-independent phospholipase A2 [K16343; EC 3.1.1.4]
- KCNMA1 (107545799): calcium-activated potassium channel subunit alpha-1 [K04936]
- KCNMB1 (107540345): calcium-activated potassium channel subunit beta-1 [K04937]
- KCNMB2 (107541098): calcium-activated potassium channel subunit beta-2 isoform X1 [K04938]
- KCNMB3 (107541085): calcium-activated potassium channel subunit beta-3 [K04939]
- KCNMB4 (107526648): calcium-activated potassium channel subunit beta-4 [K04941]
- CACNA1C (107546425): voltage-dependent L-type calcium channel subunit alpha-1C isoform X1 [K04850]
- CACNA1D (107534931): voltage-dependent L-type calcium channel subunit alpha-1D isoform X1 [K04851]
- CACNA1F (107541372): LOW QUALITY PROTEIN: voltage-dependent L-type calcium channel subunit alpha-1F [K04853]
- CACNA1S (107536018): voltage-dependent L-type calcium channel subunit alpha-1S [K04857]
- CALML3 (107542429): calmodulin-like protein 3 [K02183]
- CALML5 (107542435): calmodulin-like protein 5 [K02183]
- CALM3 (107536794): calmodulin [K02183]
- CALML6 (107540147): calmodulin-like protein 6 [K02183]
- CALM2 (107544318): calmodulin isoform X1 [K02183]
- CALM1 (107531584): calmodulin [K02183]
- CALML4 (107525969): calmodulin-like protein 4 [K02183]
- MYLK4 (107542256): myosin light chain kinase family member 4 [K00907; EC 2.7.11.18]
- MYLK2 (107527759): myosin light chain kinase 2, skeletal/cardiac muscle [K00907; EC 2.7.11.18]
- 107533389: myosin light polypeptide 6-like [K12751]
- MYL6B (107546178): myosin light chain 6B isoform X1 [K12751]
- MYL6 (107546180): myosin light polypeptide 6 isoform X1 [K12751]
- 107544330: myosin regulatory light polypeptide 9 [K12755]
- MYL9 (107542167): myosin regulatory light polypeptide 9 [K12755]
- MYH11 (107524357): myosin-11 [K10352]
- MYH14 (107531785): myosin-14 [K10352]
- MYH10 (107544543): myosin-10 [K10352]
- MYH9 (107544784): myosin-9 [K10352]
- PLCB2 (107542967): 1-phosphatidylinositol 4,5-bisphosphate phosphodiesterase beta-2 [K05858; EC 3.1.4.11]
- PLCB4 (107536366): 1-phosphatidylinositol 4,5-bisphosphate phosphodiesterase beta-4 isoform X1 [K05858; EC 3.1.4.11]
- PLCB1 (107536369): 1-phosphatidylinositol 4,5-bisphosphate phosphodiesterase beta-1 [K05858; EC 3.1.4.11]
- PLCB3 (107539797): 1-phosphatidylinositol 4,5-bisphosphate phosphodiesterase beta-3 [K05858; EC 3.1.4.11]
- ITPR1 (107529142): inositol 1,4,5-trisphosphate receptor type 1 [K04958]
- ITPR2 (107525255): inositol 1,4,5-trisphosphate receptor type 2 [K04959]
- ITPR3 (107541588): inositol 1,4,5-trisphosphate receptor type 3 [K04960]
- PRKCA (107538300): protein kinase C alpha type [K02677; EC 2.7.11.13]
- PRKCB (107544745): protein kinase C beta type [K19662; EC 2.7.11.13]
- PRKCG (107540426): protein kinase C gamma type [K19663; EC 2.7.11.13]
- PRKCD (107534935): protein kinase C delta type isoform X1 [K06068; EC 2.7.11.13]
- PRKCE (107530341): protein kinase C epsilon type isoform X1 [K18050; EC 2.7.11.13]
- PRKCH (107525926): protein kinase C eta type [K18051; EC 2.7.11.13]
- PRKCQ (107542460): protein kinase C theta type [K18052; EC 2.7.11.13]
- ARAF (107541381): serine/threonine-protein kinase A-Raf [K08845; EC 2.7.11.1]
- BRAF (107531103): serine/threonine-protein kinase B-raf isoform X1 [K04365; EC 2.7.11.1]
- RAF1 (107534729): RAF proto-oncogene serine/threonine-protein kinase [K04366; EC 2.7.11.1]
- MAP2K1 (107533801): dual specificity mitogen-activated protein kinase kinase 1 [K04368; EC 2.7.12.2]
- MAP2K2 (107525695): dual specificity mitogen-activated protein kinase kinase 2 [K04369; EC 2.7.12.2]
- MAPK3 (107541504): LOW QUALITY PROTEIN: mitogen-activated protein kinase 3 [K04371; EC 2.7.11.24]
- MAPK1 (107530451): mitogen-activated protein kinase 1 [K04371; EC 2.7.11.24]
- CALD1 (107544308): caldesmon isoform X1 [K12327]
- ACTA2 (107543359): actin, aortic smooth muscle [K12313]
- ACTG2 (107529268): actin, gamma-enteric smooth muscle [K12315]
- PPP1R14A (107532213): LOW QUALITY PROTEIN: protein phosphatase 1 regulatory subunit 14A [K12328]
- PPP1CB (107534692): serine/threonine-protein phosphatase PP1-beta catalytic subunit [K06269; EC 3.1.3.16]
- 107533957: LOW QUALITY PROTEIN: serine/threonine-protein phosphatase PP1-gamma catalytic subunit-like [K06269; EC 3.1.3.16]
- PPP1CC (107529564): serine/threonine-protein phosphatase PP1-gamma catalytic subunit [K06269; EC 3.1.3.16]
- PPP1R12A (107526828): protein phosphatase 1 regulatory subunit 12A isoform X1 [K06270]
- PPP1R12B (107536013): protein phosphatase 1 regulatory subunit 12B [K12329]
- PPP1R12C (107541310): protein phosphatase 1 regulatory subunit 12C [K17457]
- GNA12 (107541162): guanine nucleotide-binding protein subunit alpha-12 [K04346]
- GNA13 (107538305): guanine nucleotide-binding protein subunit alpha-13 [K04639]
- ARHGEF12 (107533084): rho guanine nucleotide exchange factor 12 [K07532]
- ARHGEF1 (107534237): rho guanine nucleotide exchange factor 1 [K12330]
- ARHGEF11 (107543803): rho guanine nucleotide exchange factor 11 isoform X1 [K12331]
- RHOA (107529450): transforming protein RhoA [K04513]
- ROCK1 (107535907): rho-associated protein kinase 1 [K04514; EC 2.7.11.39]
- ROCK2 (107542396): rho-associated protein kinase 2 isoform X1 [K17388; EC 2.7.11.39]
- ADORA2A (107530474): adenosine receptor A2a [K04266]
- ADORA2B (107524507): adenosine receptor A2b [K04267]
- PTGIR (107536793): prostacyclin receptor [K04263]
- 107546732: calcitonin gene-related peptide 2-like [K12332]
- 107546743: calcitonin gene-related peptide 1-like [K12332]
- 107546742: calcitonin gene-related peptide 2-like [K12332]
- CALCRL (107537041): calcitonin gene-related peptide type 1 receptor isoform X1 [K04577]
- RAMP1 (107529999): receptor activity-modifying protein 1 [K08447]
- RAMP2 (107528842): receptor activity-modifying protein 2 [K08448]
- GNAS (107529329): guanine nucleotide-binding protein G(s) subunit alpha isoforms short isoform X1 [K04632]
- 107529353: neuroendocrine secretory protein 55-like [K04632]
- ADCY1 (107526004): adenylate cyclase type 1 [K08041; EC 4.6.1.1]
- ADCY2 (107540528): adenylate cyclase type 2 [K08042; EC 4.6.1.1]
- ADCY3 (107534062): adenylate cyclase type 3 [K08043; EC 4.6.1.1]
- ADCY4 (107531740): adenylate cyclase type 4 [K08044; EC 4.6.1.1]
- ADCY5 (107527242): adenylate cyclase type 5 isoform X1 [K08045; EC 4.6.1.1]
- ADCY6 (107528232): adenylate cyclase type 6 isoform X1 [K08046; EC 4.6.1.1]
- ADCY7 (107531029): adenylate cyclase type 7 [K08047; EC 4.6.1.1]
- ADCY8 (107539500): adenylate cyclase type 8 isoform X1 [K08048; EC 4.6.1.1]
- ADCY9 (107535777): adenylate cyclase type 9 isoform X1 [K08049; EC 4.6.1.1]
- PRKACA (107544336): cAMP-dependent protein kinase catalytic subunit alpha [K04345; EC 2.7.11.11]
- PRKACB (107543188): cAMP-dependent protein kinase catalytic subunit beta isoform X1 [K04345; EC 2.7.11.11]
- NPPA (107531532): natriuretic peptides A [K12334]
- NPR1 (107543755): atrial natriuretic peptide receptor 1 [K12323; EC 4.6.1.2]
- NPPC (107530741): C-type natriuretic peptide [K12336]
- NPPC (107530742): C-type natriuretic peptide-like [K12336]
- NPR2 (107544941): atrial natriuretic peptide receptor 2 isoform X1 [K12324; EC 4.6.1.2]
- PRKG1 (107543282): cGMP-dependent protein kinase 1 [K07376; EC 2.7.11.12]
- IRAG1 (107532275): protein MRVI1 isoform X1 [K12337]
- GUCY1A1 (107527534): guanylate cyclase soluble subunit alpha-3 [K12318; EC 4.6.1.2]
- GUCY1A2 (107532921): guanylate cyclase soluble subunit alpha-2 [K12318; EC 4.6.1.2]
- GUCY1B1 (107527535): guanylate cyclase soluble subunit beta-1 [K12319; EC 4.6.1.2]
- 107537733: guanylate cyclase soluble subunit beta-2-like [K12319; EC 4.6.1.2]

## Compounds on the reference map, across all species
Calcium cation; Diacylglycerol; Adenosine; Arachidonate; Potassium cation; Nitric oxide; L-Noradrenaline; 3',5'-Cyclic AMP; 3',5'-Cyclic GMP; D-myo-Inositol 1,4,5-trisphosphate; Prostaglandin I2; 20-HETE; 5,6-EET; 8,9-EET; 11,12-EET; 14,15-EET

This pathway is Vascular smooth muscle contraction - Miniopterus natalensis (Natal long-fingered bat).
KEGG pathway mna04270
Class: Organismal Systems > Circulatory system

The vascular smooth muscle cell (VSMC) is a highly specialized cell whose principal function is contraction. On contraction, VSMCs shorten, thereby decreasing the diameter of a blood vessel to regulate the blood flow and pressure. The principal mechanisms that regulate the contractile state of VSMCs are changes in cytosolic Ca2+ concentration ([Ca2+]c). In response to vasoconstrictor stimuli, Ca2+ is mobilized from intracellular stores and/or the extracellular space to increase [Ca2+]c in VSMCs. The increase in [Ca2+]c, in turn, activates the Ca2+-CaM-MLCK pathway and stimulates MLC20 phosphorylation, leading to myosin-actin interactions and, hence, the development of contractile force. The sensitivity of contractile myofilaments or MLC20 phosphorylation to Ca2+ can be secondarily modulated by other signaling pathways. During receptor stimulation, the contractile force is greatly enhanced by the inhibition of myosin phosphatase. Rho/Rho kinase, PKC, and arachidonic acid have been proposed to play a pivotal role in this enhancement. The signaling events that mediate relaxation include the removal of a contractile agonist (passive relaxation) and activation of cyclic nucleotide-dependent signaling pathways in the continued presence of a contractile agonist (active relaxation). Active relaxation occurs through the inhibition of both Ca2+ mobilization and myofilament Ca2+ sensitivity in VSMCs.

## Related pathways
- Arachidonic acid metabolism; Calcium signaling pathway
